L-arginine biosynthesis in Kribbella flavida DSM 17836

Class: Amino-acid biosynthesis. Proteins placed by automatic annotation (unreviewed entries).

Sub-pathway: N(2)-acetyl-L-ornithine from L-glutamate
Step 1 of 4: amino-acid N-acetyltransferase (EC 2.3.1.1); glutamate N-acetyltransferase (EC 2.3.1.35). Genes: argJ (Kfla_5436, D2PM80)
  L-glutamate + acetyl-CoA = N-acetyl-L-glutamate + CoA + H(+) [RHEA:24292]
  N(2)-acetyl-L-ornithine + L-glutamate = N-acetyl-L-glutamate + L-ornithine [RHEA:15349]
Step 2 of 4: acetylglutamate kinase (EC 2.7.2.8). Genes: argB (Kfla_5435, D2PM79)
  N-acetyl-L-glutamate + ATP = N-acetyl-L-glutamyl 5-phosphate + ADP [RHEA:14629]
Step 3 of 4: N-acetyl-gamma-glutamyl-phosphate reductase (EC 1.2.1.38). Genes: argC (Kfla_5437, D2PM81)
  N-acetyl-L-glutamate 5-semialdehyde + phosphate + NADP(+) = N-acetyl-L-glutamyl 5-phosphate + NADPH + H(+) [RHEA:21588]
Step 4 of 4: acetylornithine transaminase (EC 2.6.1.11). Genes: argD (Kfla_5434, D2PM78)
  N(2)-acetyl-L-ornithine + 2-oxoglutarate = N-acetyl-L-glutamate 5-semialdehyde + L-glutamate [RHEA:18049]

Sub-pathway: carbamoyl phosphate from bicarbonate
Step 1 of 1: carbamoyl-phosphate synthase (glutamine-hydrolyzing) (EC 6.3.5.5). Genes: carA (Kfla_4342, D2PV95)
  hydrogencarbonate + L-glutamine + 2 ATP + H2O = carbamoyl phosphate + L-glutamate + 2 ADP + phosphate + 2 H(+) [RHEA:18633]
  L-glutamine + H2O = L-glutamate + NH4(+) [RHEA:15889]
Step 1 of 1: carbamoyl-phosphate synthase (glutamine-hydrolyzing) (EC 6.3.5.5); carbamoyl-phosphate synthase (ammonia) (EC 6.3.4.16). Genes: carB (Kfla_4341, D2PV94)
  hydrogencarbonate + L-glutamine + 2 ATP + H2O = carbamoyl phosphate + L-glutamate + 2 ADP + phosphate + 2 H(+) [RHEA:18633]
  hydrogencarbonate + NH4(+) + 2 ATP = carbamoyl phosphate + 2 ADP + phosphate + 2 H(+) [RHEA:18029]

Sub-pathway: L-arginine from L-ornithine and carbamoyl phosphate
Step 2 of 3: argininosuccinate synthase (EC 6.3.4.5). Genes: argG (Kfla_2527, D2PWE9)
  L-citrulline + L-aspartate + ATP = 2-(N(omega)-L-arginino)succinate + AMP + diphosphate + H(+) [RHEA:10932]
Step 3 of 3: argininosuccinate lyase (EC 4.3.2.1). Genes: argH (Kfla_5431, D2PM75)
  2-(N(omega)-L-arginino)succinate = fumarate + L-arginine [RHEA:24020]

Not placed at a step:
Other members. Genes: argR (Kfla_5432, D2PM76)
